Pathway: Nitrogen metabolism - Plectropomus leopardus (leopard coralgrouper)
KEGG pathway plep00910
Organism: Plectropomus leopardus (leopard coralgrouper) (Eukaryotes > Animals > Fishes > other Teleostei)
Derived from the reference map by orthology, which does not show that the pathway is active here.
Class: Metabolism > Energy metabolism

[Reactions]
* Ammonia => Carbamoyl phosphate. 2 ATP + Ammonia + CO2 + H2O <=> 2 ADP + Orthophosphate + Carbamoyl phosphate (R00149, EC 6.3.4.16). Catalysed by carbamoyl-phosphate synthase (ammonia): cps1 (121949412).
* Ammonia => L-Glutamine. ATP + L-Glutamate + Ammonia <=> ADP + Orthophosphate + L-Glutamine (R00253, EC 6.3.1.2). Catalysed by glutamine synthetase: 121939476, 121939477, glulb (121941175), glula (121951536), 121956836, 121959432.
* L-Glutamate <=> Ammonia. L-Glutamate + NAD+ + H2O <=> 2-Oxoglutarate + Ammonia + NADH + H+ (R00243, EC 1.4.1.3). Catalysed by glutamate dehydrogenase (NAD(P)+): glud1b (121958869).
* L-Glutamate <=> Ammonia. L-Glutamate + NADP+ + H2O <=> 2-Oxoglutarate + Ammonia + NADPH + H+ (R00248, EC 1.4.1.3). Catalysed by glutamate dehydrogenase (NAD(P)+): glud1b.
* CO2 => HCO3-. HCO3- + H+ <=> CO2 + H2O (R10092, EC 4.2.1.1). Catalysed by carbonic anhydrase: ca7 (121943344), ca14 (121945937), ca6 (121946410), ca5a (121950242), ca12 (121950675), ca8 (121951753), car15 (121960038); carbonic anhydrase 2: cahz (121951443), 121960751; carbonic anhydrase 4: ca4b (121943767), ca4c (121952140), ca4a (121952700), ca15b (121958753), 121959349.
